A KEGG organism pathway
Organism: Fusobacterium nucleatum subsp. nucleatum ATCC 25586 (Prokaryotes > Bacteria > Fusobacteriota > Fusobacterium)
Derived from the reference map by orthology, which does not show that the pathway is active here.

[Interactions and regulation (reference wiring, genes placed by orthology)]
  FN1756 [thiS] activates FN1755 [thiF].

[Genes]
  FN0058: Cysteine desulfhydrase [K04487; EC 2.8.1.7]
  FN1920: tRNA (5-methylaminomethyl-2-thiouridylate) -methyltransferase [K00566; EC 2.8.1.13]
  FN0765: tRNA (5-methylaminomethyl-2-thiouridylate) -methyltransferase [K00566; EC 2.8.1.13]
  FN1756: ThiS protein [K03154]
  FN1755: ThiF protein [K03148; EC 2.7.7.73]

Name of this pathway: Sulfur relay system - Fusobacterium nucleatum subsp. nucleatum ATCC 25586
KEGG pathway fnu04122
Class: Genetic Information Processing > Folding, sorting and degradation
